A KEGG organism pathway
Organism: Balaenoptera musculus (blue whale) (Eukaryotes > Animals > Mammals > Artiodactyla)
Derived from the reference map by orthology, which does not show that the pathway is active here.

Interactions and regulation (reference wiring, genes placed by orthology)
Key: -> activation, -| inhibition, => induced expression, =| repressed expression, --- binding, -+- dissociation, ..> indirect effect, -/- lost interaction, ... state change.
TSHB/CGA -> TSHR
TSHR -> GNAS/118882033 [GNAS]; GNAQ
GNAQ -> PLCB4 group (PLCB4, PLCB1, PLCB2, PLCB3)
PLCB4 group -> Diacylglycerol; D-myo-Inositol 1,4,5-trisphosphate
D-myo-Inositol 1,4,5-trisphosphate -> ITPR1/ITPR2/ITPR3
Diacylglycerol -> PRKCA/PRKCB/PRKCG
PRKCA/PRKCB/PRKCG -> PAX8; CREB1 group (CREB1, ATF2, ATF4, CREB3L3, CREB3, CREB3L4, CREB3L1, CREB3L2, CREB5, ATF6B)
CREB1 group => TG
PAX8 => TG
GNAS/118882033 [GNAS] -> ADCY1 group (ADCY1, ADCY2, ADCY3, ADCY4, ADCY5, ADCY6, ADCY7, ADCY8, ADCY9)
ADCY1 group -> 3',5'-Cyclic AMP
3',5'-Cyclic AMP -> PRKACA/PRKACB
PRKACA/PRKACB -> PAX8; CREB1 group
ASGR2/118886091 [ASGR1] --- TG
DUOXA2 -> DUOX1/DUOX2
3-Iodo-L-tyrosine --- TG
3,5-Diiodo-L-tyrosine --- TG
Triiodothyronine --- TG
Thyroxine --- TG
LRP2 --- TG

Genes
GSR (118887910): glutathione reductase, mitochondrial [K00383; EC 1.8.1.7]
TPO (118905807): thyroid peroxidase [K00431; EC 1.11.1.8]
GPX7 (118883895): glutathione peroxidase 7 [K00432; EC 1.11.1.9]
GPX2 (118890655): glutathione peroxidase 2 [K00432; EC 1.11.1.9]
GPX8 (118893452): probable glutathione peroxidase 8 isoform X1 [K00432; EC 1.11.1.9]
GPX3 (118893531): glutathione peroxidase 3 [K00432; EC 1.11.1.9]
GPX6 (118903981): glutathione peroxidase 6 [K00432; EC 1.11.1.9]
118903983: epididymal secretory glutathione peroxidase isoform X1 [K00432; EC 1.11.1.9]
GPX1 (118904421): glutathione peroxidase 1 [K00432; EC 1.11.1.9]
FXYD2 (118899298): sodium/potassium-transporting ATPase subunit gamma isoform X1 [K01538]
ATP1A3 (118885866): sodium/potassium-transporting ATPase subunit alpha-3 isoform X1 [K01539; EC 7.2.2.13]
118891264: sodium/potassium-transporting ATPase subunit alpha-4 [K01539; EC 7.2.2.13]
ATP1A2 (118891267): sodium/potassium-transporting ATPase subunit alpha-2 isoform X1 [K01539; EC 7.2.2.13]
ATP1A1 (118892615): sodium/potassium-transporting ATPase subunit alpha-1 [K01539; EC 7.2.2.13]
ATP1B2 (118886639): sodium/potassium-transporting ATPase subunit beta-2 [K01540]
ATP1B4 (118888893): protein ATP1B4 isoform X1 [K01540]
ATP1B1 (118892873): sodium/potassium-transporting ATPase subunit beta-1 [K01540]
ATP1B3 (118894625): sodium/potassium-transporting ATPase subunit beta-3 [K01540]
118899485: sodium/potassium-transporting ATPase subunit beta-3-like [K01540]
PRKCA (118886504): protein kinase C alpha type isoform X1 [K02677; EC 2.7.11.13]
TSHR (118890351): thyrotropin receptor isoform X1 [K04249]
PRKACA (118892306): cAMP-dependent protein kinase catalytic subunit alpha [K04345; EC 2.7.11.11]
PRKACB (118903730): cAMP-dependent protein kinase catalytic subunit beta isoform X1 [K04345; EC 2.7.11.11]
ATF4 (118901599): cyclic AMP-dependent transcription factor ATF-4 [K04374]
ATF2 (118898040): cyclic AMP-dependent transcription factor ATF-2 [K04450]
GNAS (118882031): guanine nucleotide-binding protein G(s) subunit alpha isoforms XLas isoform X1 [K04632]
118882033: neuroendocrine secretory protein 55-like [K04632]
GNAQ (118897318): guanine nucleotide-binding protein G(q) subunit alpha [K04634]
ITPR1 (118903530): inositol 1,4,5-triphosphate receptor type 1 [K04958]
ITPR2 (118901583): inositol 1,4,5-triphosphate receptor type 2 [K04959]
ITPR3 (118903133): inositol 1,4,5-triphosphate receptor type 3 [K04960]
TSHB (118905449): thyrotropin subunit beta [K05251]
PLCB4 (118881432): LOW QUALITY PROTEIN: 1-phosphatidylinositol 4,5-bisphosphate phosphodiesterase beta-4 [K05858; EC 3.1.4.11]
PLCB1 (118881571): 1-phosphatidylinositol 4,5-bisphosphate phosphodiesterase beta-1 isoform X1 [K05858; EC 3.1.4.11]
PLCB2 (118889857): LOW QUALITY PROTEIN: 1-phosphatidylinositol 4,5-bisphosphate phosphodiesterase beta-2 [K05858; EC 3.1.4.11]
PLCB3 (118899866): 1-phosphatidylinositol 4,5-bisphosphate phosphodiesterase beta-3 [K05858; EC 3.1.4.11]
CREB1 (118898344): cyclic AMP-responsive element-binding protein 1 isoform X1 [K05870]
LRP2 (118898096): low density lipoprotein-related protein 2 [K06233]
ADCY1 (118900990): adenylate cyclase type 1 isoform X1 [K08041; EC 4.6.1.1]
ADCY2 (118893277): adenylate cyclase type 2 isoform X1 [K08042; EC 4.6.1.1]
ADCY3 (118905966): adenylate cyclase type 3 isoform X1 [K08043; EC 4.6.1.1]
ADCY4 (118891059): adenylate cyclase type 4 isoform X1 [K08044; EC 4.6.1.1]
ADCY5 (118894820): adenylate cyclase type 5 isoform X1 [K08045; EC 4.6.1.1]
ADCY6 (118902170): adenylate cyclase type 6 isoform X1 [K08046; EC 4.6.1.1]
ADCY7 (118884739): LOW QUALITY PROTEIN: adenylate cyclase type 7 [K08047; EC 4.6.1.1]
ADCY8 (118883477): adenylate cyclase type 8 isoform X1 [K08048; EC 4.6.1.1]
ADCY9 (118881054): adenylate cyclase type 9 [K08049; EC 4.6.1.1]
CANX (118891866): calnexin [K08054]
CGA (118905202): glycoprotein hormones alpha chain [K08522]
CREB5 (118900738): cyclic AMP-responsive element-binding protein 5 isoform X1 [K09047]
CREB3L3 (118893647): cyclic AMP-responsive element-binding protein 3-like protein 3 [K09048]
CREB3 (118896763): cyclic AMP-responsive element-binding protein 3 isoform X1 [K09048]
CREB3L4 (118898110): cyclic AMP-responsive element-binding protein 3-like protein 4 isoform X1 [K09048]
CREB3L1 (118898829): cyclic AMP-responsive element-binding protein 3-like protein 1 isoform X1 [K09048]
CREB3L2 (118900696): cyclic AMP-responsive element-binding protein 3-like protein 2 [K09048]
ATF6B (118904398): cyclic AMP-dependent transcription factor ATF-6 beta [K09049]
PAX8 (118906163): paired box protein 8 [K09293]
NKX2-1 (118890511): homeobox protein Nkx-2.1 [K09342]
FOXE3 (118885852): forkhead box protein E [K09398]
FOXE1 (118896519): forkhead box protein E [K09398]
HSP90B1 (118901769): heat shock protein 90kDa beta [K09487]
HSPA5 (118897152): endoplasmic reticulum chaperone BiP [K09490; EC 5.6.1.10]
PDIA4 (118900636): protein disulfide-isomerase A4 [K09582; EC 5.3.4.1]
118886091: asialoglycoprotein receptor 1 isoform X1 [K10063]
ASGR2 (118886572): asialoglycoprotein receptor 2 [K10064]
TG (118883847): thyroglobulin [K10809]
DUOX1 (118889680): LOW QUALITY PROTEIN: dual oxidase 1 [K13411; EC 1.6.3.1, 1.11.1.-]
DUOX2 (118890546): dual oxidase 2 isoform X1 [K13411; EC 1.6.3.1, 1.11.1.-]
SLC5A5 (118892889): solute carrier family 5 (sodium/iodide cotransporter), member 5 [K14385]
SLC26A4 (118900991): LOW QUALITY PROTEIN: pendrin [K14702]
ALB (118895534): albumin [K16141]
IYD (118905526): iodotyrosine deiodinase 1 [K17231; EC 1.21.1.1]
DUOXA2 (118890548): dual oxidase maturation factor 2 [K17232]
PRKCB (118881786): protein kinase C beta type isoform X1 [K19662; EC 2.7.11.13]
PRKCG (118884764): protein kinase C gamma type [K19663; EC 2.7.11.13]
TTR (118880109): transthyretin [K20731]
SERPINA7 (118888125): thyroxine-binding globulin [K20734]

Name of this pathway: Thyroid hormone synthesis - Balaenoptera musculus (blue whale)
KEGG pathway bmus04918
Class: Organismal Systems > Endocrine system
